# Phenylalanine, tyrosine and tryptophan biosynthesis - Microvirgula aerodenitrificans
KEGG pathway maer00400
Organism: Microvirgula aerodenitrificans (Prokaryotes > Bacteria > Betaproteobacteria > Microvirgula)
Projected from a reference pathway through KEGG orthologs, so not all of it need apply to this organism.
Class: Metabolism > Amino acid metabolism

Shikimate pathway, phosphoenolpyruvate + erythrose-4P => chorismate (module M00022, complete in this genome)
1) Phosphoenolpyruvate + D-Erythrose 4-phosphate => 2-Dehydro-3-deoxy-D-arabino-heptonate 7-phosphate. Phosphoenolpyruvate + D-Erythrose 4-phosphate + H2O <=> 2-Dehydro-3-deoxy-D-arabino-heptonate 7-phosphate + Orthophosphate (R01826, EC 2.5.1.54). Catalysed by 3-deoxy-7-phosphoheptulonate synthase: DAI18_06385; 3-deoxy-7-phosphoheptulonate synthase: aroF (DAI18_13935).
2) 2-Dehydro-3-deoxy-D-arabino-heptonate 7-phosphate => 3-Dehydroquinate. 2-Dehydro-3-deoxy-D-arabino-heptonate 7-phosphate <=> 3-Dehydroquinate + Orthophosphate (R03083, EC 4.2.3.4). Catalysed by 3-dehydroquinate synthase: DAI18_08850.
3) 3-Dehydroquinate <=> 3-Dehydroshikimate. 3-Dehydroquinate <=> 3-Dehydroshikimate + H2O (R03084, EC 4.2.1.10). Catalysed by 3-dehydroquinate dehydratase II: aroQ (DAI18_10030).
4) 3-Dehydroshikimate <=> Shikimate. Shikimate + NADP+ <=> 3-Dehydroshikimate + NADPH + H+ (R02413, EC 1.1.1.25). Catalysed by shikimate dehydrogenase: DAI18_10130.
5) Shikimate => Shikimate 3-phosphate. ATP + Shikimate <=> ADP + Shikimate 3-phosphate (R02412, EC 2.7.1.71). Catalysed by shikimate kinase: DAI18_08845.
6) Shikimate 3-phosphate <=> 5-O-(1-Carboxyvinyl)-3-phosphoshikimate. Phosphoenolpyruvate + Shikimate 3-phosphate <=> Orthophosphate + 5-O-(1-Carboxyvinyl)-3-phosphoshikimate (R03460, EC 2.5.1.19). Catalysed by 3-phosphoshikimate 1-carboxyvinyltransferase: aroA (DAI18_10595).
7) 5-O-(1-Carboxyvinyl)-3-phosphoshikimate => Chorismate. 5-O-(1-Carboxyvinyl)-3-phosphoshikimate <=> Chorismate + Orthophosphate (R01714, EC 4.2.3.5). Catalysed by chorismate synthase: DAI18_02235.

Tryptophan biosynthesis, chorismate => tryptophan (module M00023, complete in this genome)
1) Chorismate => Anthranilate. Chorismate + Ammonia <=> Anthranilate + Pyruvate + H2O (R00985, EC 4.1.3.27). Catalysed by anthranilate synthase component I: DAI18_15625; anthranilate synthase component II: DAI18_16100. Alternatively: Chorismate + L-Glutamine <=> Anthranilate + Pyruvate + L-Glutamate (R00986, EC 4.1.3.27). Catalysed by anthranilate synthase component I: DAI18_15625; anthranilate synthase component II: DAI18_16100.
2) Anthranilate <=> N-(5-Phospho-D-ribosyl)anthranilate. N-(5-Phospho-D-ribosyl)anthranilate + Diphosphate <=> Anthranilate + 5-Phospho-alpha-D-ribose 1-diphosphate (R01073, EC 2.4.2.18). Catalysed by anthranilate phosphoribosyltransferase: trpD (DAI18_16110).
3) N-(5-Phospho-D-ribosyl)anthranilate <=> 1-(2-Carboxyphenylamino)-1-deoxy-D-ribulose 5-phosphate (R03509, EC 5.3.1.24). Catalysed by phosphoribosylanthranilate isomerase: DAI18_13640.
4) 1-(2-Carboxyphenylamino)-1-deoxy-D-ribulose 5-phosphate <=> Indoleglycerol phosphate. 1-(2-Carboxyphenylamino)-1-deoxy-D-ribulose 5-phosphate <=> Indoleglycerol phosphate + CO2 + H2O (R03508, EC 4.1.1.48). Catalysed by indole-3-glycerol phosphate synthase: DAI18_16575.
5) Indoleglycerol phosphate <=> L-Tryptophan. L-Serine + Indoleglycerol phosphate <=> L-Tryptophan + D-Glyceraldehyde 3-phosphate + H2O (R02722, EC 4.2.1.20). Catalysed by tryptophan synthase alpha chain: DAI18_13650; tryptophan synthase beta chain: trpB (DAI18_13645), trpB (DAI18_17465).

Phenylalanine biosynthesis, chorismate => phenylpyruvate => phenylalanine (module M00024, complete in this genome)
1) Chorismate <=> Prephenate (R01715, EC 5.4.99.5). Catalysed by chorismate mutase / prephenate dehydratase: DAI18_15760.
2) Prephenate => Phenylpyruvate. Prephenate <=> Phenylpyruvate + H2O + CO2 (R01373, EC 4.2.1.51). Catalysed by chorismate mutase / prephenate dehydratase: DAI18_15760.
3) Phenylpyruvate <=> L-Phenylalanine. L-Phenylalanine + 2-Oxoglutarate <=> Phenylpyruvate + L-Glutamate (R00694, EC 2.6.1.1, 2.6.1.57, 2.6.1.9). Catalysed by aspartate aminotransferase: DAI18_11820, DAI18_13975; histidinol-phosphate aminotransferase: hisC (DAI18_17475), DAI18_02830, DAI18_07805; aromatic-amino-acid transaminase: DAI18_06695.

Tyrosine biosynthesis, chorismate => HPP => tyrosine (module M00025, complete in this genome)
1) Chorismate <=> Prephenate. Reaction R01715 (DAI18_15760), as in step 1 of module M00024.
2) Prephenate <=> 3-(4-Hydroxyphenyl)pyruvate. Prephenate + NAD+ <=> 3-(4-Hydroxyphenyl)pyruvate + CO2 + NADH + H+ (R01728, EC 1.3.1.12). Catalysed by prephenate dehydrogenase: DAI18_10420.
3) 3-(4-Hydroxyphenyl)pyruvate <=> L-Tyrosine. L-Tyrosine + 2-Oxoglutarate <=> 3-(4-Hydroxyphenyl)pyruvate + L-Glutamate (R00734, EC 2.6.1.1, 2.6.1.57, 2.6.1.9). Catalysed by aspartate aminotransferase: DAI18_11820, DAI18_13975; histidinol-phosphate aminotransferase: hisC, DAI18_02830, DAI18_07805; aromatic-amino-acid transaminase: DAI18_06695.

Further reactions
Prephenate => L-Arogenate. Oxaloacetate + L-Arogenate <=> L-Aspartate + Prephenate (R01731, EC 2.6.1.57). Catalysed by aromatic-amino-acid transaminase: DAI18_06695.
L-Arogenate => L-Phenylalanine. L-Arogenate <=> L-Phenylalanine + H2O + CO2 (R00691, EC 4.2.1.51). Catalysed by chorismate mutase / prephenate dehydratase: DAI18_15760.
3-Dehydroshikimate => 3,4-Dihydroxybenzoate. 3-Dehydroshikimate <=> 3,4-Dihydroxybenzoate + H2O (R01627, EC 4.2.1.118). Catalysed by 3-dehydroshikimate dehydratase: DAI18_16735.
Indoleglycerol phosphate <=> Indole. Indoleglycerol phosphate <=> Indole + D-Glyceraldehyde 3-phosphate (R02340, EC 4.2.1.20). Catalysed by tryptophan synthase alpha chain: DAI18_13650; tryptophan synthase beta chain: trpB.
Indole => L-Tryptophan. L-Serine + Indole <=> L-Tryptophan + H2O (R00674, EC 4.2.1.20). Catalysed by tryptophan synthase alpha chain: DAI18_13650; tryptophan synthase beta chain: trpB.
L-Phenylalanine => L-Tyrosine. Tetrahydrobiopterin + L-Phenylalanine + Oxygen <=> Dihydrobiopterin + L-Tyrosine + H2O (R01795, EC 1.14.16.1). Catalysed by phenylalanine-4-hydroxylase: DAI18_09855.

Modules complete in this genome
Shikimate pathway, phosphoenolpyruvate + erythrose-4P => chorismate (M00022)
Tryptophan biosynthesis, chorismate => tryptophan (M00023)
Phenylalanine biosynthesis, chorismate => phenylpyruvate => phenylalanine (M00024)
Tyrosine biosynthesis, chorismate => HPP => tyrosine (M00025)
